Organism: Marchantia polymorpha
Source: MapMan bin assignment (MapMan store resource 538)

Genes assigned to this bin (6):
mapoly0020s0025 mapoly0058s0018 mapoly0077s0067 mapoly0097s0050 mapoly0131s0002 mapoly0218s0005

MapMan bin: Protein modification > phosphorylation > TKL protein kinase superfamily > LRR-VIII protein kinase families > protein kinase (LRR-VIII-1)
Identifier: 18.4.1.8.1
Parent bin: Protein modification > phosphorylation > TKL protein kinase superfamily > LRR-VIII protein kinase families
